# Bacterial secretion system - Rhodococcoides fascians D188
KEGG pathway rfa03070
Organism: Rhodococcoides fascians D188 (Prokaryotes > Bacteria > Actinomycetota > Rhodococcoides)
Derived from the reference map by orthology, which does not show that the pathway is active here.
Class: Environmental Information Processing > Membrane transport

## Genes
A3L23_04410: hypothetical protein [K03072]
A3L23_04409: hypothetical protein [K03074]
secE (A3L23_02898): Protein translocase subunit SecE [K03073]
secG (A3L23_04348): putative protein-export membrane protein SecG [K03075]
secY (A3L23_00232): Protein translocase subunit SecY [K03076]
A3L23_04411: hypothetical protein [K03210]
yidC_1 (A3L23_00142): Membrane protein insertase YidC [K03217]
yidC_2 (A3L23_01816): Membrane protein insertase YidC [K03217]
secA_1 (A3L23_00031): Protein translocase subunit SecA [K03070; EC 7.4.2.8]
secA_2 (A3L23_03989): Protein translocase subunit SecA [K03070; EC 7.4.2.8]
ftsY (A3L23_04690): Signal recognition particle receptor FtsY [K03110]
ffh (A3L23_04685): Signal recognition particle protein [K03106; EC 3.6.5.4]
tatA_1 (A3L23_01220): Sec-independent protein translocase protein TatA [K03116]
tatA_2 (A3L23_04254): Sec-independent protein translocase protein TatA [K03116]
tatB_1 (A3L23_01222): Sec-independent protein translocase protein TatB [K03117]
tatB_2 (A3L23_03115): Sec-independent protein translocase protein TatB [K03117]
tatC_1 (A3L23_01221): Sec-independent protein translocase protein TatC [K03118]
tatC_2 (A3L23_04253): Sec-independent protein translocase protein TatC [K03118]
